One subsystem of AGORA2 Ureibacillus thermosphaericus str Thermo BF, a genome-scale metabolic model of Ureibacillus thermosphaericus str Thermo BF, version 2.01: 6 reactions and 12 genes.

1. Adenosine phosphosulfate reductase (Menaquinol), EC 1.8.4.8
   Menaquinol 8 + Phosphoadenosine phosphosulfate => 2 H+ + Menaquinone 8 + adenosine 3,5-bismonophosphate(4-) + Sulfite  (cytosol)
   Genes: 1160707.3.2425_12.peg

2. sulfite reductase (NADPH2), EC 1.8.1.2
   5 H+ + 3 NADPH + Sulfite => 3 H2O + Hydrogen sulfide + 3 NADP+  (cytosol)
   Genes: 1160707.3.305_15.peg or 1160707.3.306_14.peg

3. Thiosulfate thiol sulfurtransferase
   2 Reduced glutathione + thiosulfate(2-) <=> Oxidized glutathione + Hydrogen sulfide + Sulfite  (cytosol)
   Genes: g.24961.CDS.64 or g.24961.CDS.625 or g.24961.CDS.2021

4. Sulfate adenyltransferase, EC 2.7.7.4
   ATP + GTP + H2O + sulfate => 5-adenylyl sulfate(2-) + GDP + phosphate + Diphosphate  (cytosol)
   Genes: 1160707.3.peg.2424

5. AMP,sulfite:thioredoxin-disulfide oxidoreductase(adenosine-5-phosphosulfate-forming), EC 1.8.4.10
   H2O + Phosphoadenosine phosphosulfate + Reduced thioredoxin => AMP + 2 H+ + phosphate + Sulfite + Oxidized thioredoxin  (cytosol)
   Genes: g.24961.CDS.2060 and g.24961.CDS.2060

6. Thioredoxin reductase (EC 1.8.1.9)
   H+ + NADPH + Oxidized thioredoxin <=> NADP+ + Reduced thioredoxin  (cytosol)
   Genes: g.24961.CDS.1717 or g.24961.CDS.2488 or g.24961.CDS.97 or g.24961.CDS.1077

Subsystem: Sulfur metabolism